# Amino acid metabolism > biosynthesis > aspartate family > aspartate-derived amino acids > lysine > diaminopimelate decarboxylase

Organism: Oryza alta
Source: MapMan bin assignment (PLAZA 5.0)

Genes assigned to this bin (1):
- GWHGAZTO018185

Identifier: 4.1.2.2.3.5
Parent bin: Amino acid metabolism > biosynthesis > aspartate family > aspartate-derived amino acids > lysine
